# Carbohydrate metabolism > gluconeogenesis > pyruvate orthophosphate dikinase activity > pyruvate orthophosphate dikinase

Organism: Micromonas commoda
Source: MapMan bin assignment (PLAZA 5.0)

Genes assigned to this bin (2):
- MCO01G687
- MCO12G211

Identifier: 3.10.2.1
Parent bin: Carbohydrate metabolism > gluconeogenesis > pyruvate orthophosphate dikinase activity
